trans, trans-farnesyl diphosphate biosynthesis

Organism: Ruegeria pomeroyi DSS-3
Source: RPOM246200Cyc 24.0 (computationally predicted pathway/genome database)

Reactions in order:
1. 3-methylbut-3-en-1-yl diphosphate <=> prenyl diphosphate (EC 5.3.3.2; IPPISOM-RXN)
   enzyme: isopentenyl-diphosphate Delta-isomerase, encoded by SPO_RS00670
2. prenyl diphosphate + 3-methylbut-3-en-1-yl diphosphate => geranyl diphosphate + diphosphate (EC 2.5.1.1; GPPSYN-RXN)
   enzyme: farnesyl-diphosphate synthase, encoded by SPO_RS01265
3. geranyl diphosphate + 3-methylbut-3-en-1-yl diphosphate => (2E,6E)-farnesyl diphosphate + diphosphate (EC 2.5.1.10; FPPSYN-RXN)
   enzyme: farnesyl-diphosphate synthase, encoded by SPO_RS01265

Genes (2): SPO_RS00670, SPO_RS01265

Identifier: PWY-5123
Synonyms: FPP biosynthesis; trans, trans-farnesyl diphosphate biosynthesis
Pathway class: All-Trans-Farnesyl-PP-Biosynthesis
Evidence: computational
